MapMan bin: Vesicle trafficking > post-Golgi trafficking > vesicle tethering > Golgin-mediated tethering
Species: Avicennia marina
Database: MapMan bin assignment (PLAZA 5.0)
Identifier: 22.3.4.10
Parent bin: Vesicle trafficking > post-Golgi trafficking > vesicle tethering
Child terms with annotated genes: Vesicle trafficking > post-Golgi trafficking > vesicle tethering > Golgin-mediated tethering > golgin (GRIP) (1); Vesicle trafficking > post-Golgi trafficking > vesicle tethering > Golgin-mediated tethering > golgin (CASP) (1); Vesicle trafficking > post-Golgi trafficking > vesicle tethering > Golgin-mediated tethering > golgin (GC1) (1); Vesicle trafficking > post-Golgi trafficking > vesicle tethering > Golgin-mediated tethering > golgin (GC2) (1); Vesicle trafficking > post-Golgi trafficking > vesicle tethering > Golgin-mediated tethering > golgin (GC3/GC4) (1); Vesicle trafficking > post-Golgi trafficking > vesicle tethering > Golgin-mediated tethering > golgin (GC5/TMF) (1); Vesicle trafficking > post-Golgi trafficking > vesicle tethering > Golgin-mediated tethering > golgin (GC6) (2)

Vesicle trafficking > post-Golgi trafficking > vesicle tethering > Golgin-mediated tethering > golgin (GRIP) (1):
MSTRG.15594

Vesicle trafficking > post-Golgi trafficking > vesicle tethering > Golgin-mediated tethering > golgin (CASP) (1):
- MSTRG.14939

Vesicle trafficking > post-Golgi trafficking > vesicle tethering > Golgin-mediated tethering > golgin (GC1) (1):
- MSTRG.26380

Vesicle trafficking > post-Golgi trafficking > vesicle tethering > Golgin-mediated tethering > golgin (GC2) (1):
- MSTRG.4571

Vesicle trafficking > post-Golgi trafficking > vesicle tethering > Golgin-mediated tethering > golgin (GC3/GC4) (1):
- MSTRG.20868

Vesicle trafficking > post-Golgi trafficking > vesicle tethering > Golgin-mediated tethering > golgin (GC5/TMF) (1):
MSTRG.22661

Vesicle trafficking > post-Golgi trafficking > vesicle tethering > Golgin-mediated tethering > golgin (GC6) (2):
- MSTRG.25630
- MSTRG.11963
